# Lipoic acid metabolism - Neisseria elongata
KEGG pathway nel00785
Organism: Neisseria elongata (Prokaryotes > Bacteria > Betaproteobacteria > Neisseria)
Derived from the reference map by orthology, which does not show that the pathway is active here.
Class: Metabolism > Metabolism of cofactors and vitamins

Pyruvate oxidation, pyruvate => acetyl-CoA (module M00307, complete in this genome):
(1) Pyruvate + Thiamin diphosphate => 2-(alpha-Hydroxyethyl)thiamine diphosphate. Pyruvate + Thiamin diphosphate <=> 2-(alpha-Hydroxyethyl)thiamine diphosphate + CO2 (R00014, EC 1.2.4.1). Catalysed by pyruvate dehydrogenase E1 component: aceE (NELON_06455).
(2) 2-(alpha-Hydroxyethyl)thiamine diphosphate + Enzyme N6-(lipoyl)lysine <=> [Dihydrolipoyllysine-residue acetyltransferase] S-acetyldihydrolipoyllysine + Thiamin diphosphate (R03270, EC 1.2.4.1). Catalysed by pyruvate dehydrogenase E1 component: aceE.
(3) [Dihydrolipoyllysine-residue acetyltransferase] S-acetyldihydrolipoyllysine => Acetyl-CoA + Enzyme N6-(dihydrolipoyl)lysine. Acetyl-CoA + Enzyme N6-(dihydrolipoyl)lysine <=> CoA + [Dihydrolipoyllysine-residue acetyltransferase] S-acetyldihydrolipoyllysine (R02569, EC 2.3.1.12). Catalysed by pyruvate dehydrogenase E2 component (dihydrolipoyllysine-residue acetyltransferase): NELON_06445.
  Alternative to steps 1-3: Pyruvate => Acetyl-CoA. Pyruvate + CoA + NAD+ <=> Acetyl-CoA + CO2 + NADH + H+ (R00209, EC 1.2.1.104). Catalysed by pyruvate dehydrogenase E1 component: aceE; dihydrolipoyl dehydrogenase: NELON_06435, NELON_03260, NELON_09510; pyruvate dehydrogenase E2 component (dihydrolipoyllysine-residue acetyltransferase): NELON_06445.
(4) Enzyme N6-(dihydrolipoyl)lysine <=> Enzyme N6-(lipoyl)lysine. Enzyme N6-(dihydrolipoyl)lysine + NAD+ <=> Enzyme N6-(lipoyl)lysine + NADH + H+ (R07618, EC 1.8.1.4). Catalysed by dihydrolipoyl dehydrogenase: NELON_06435, NELON_03260, NELON_09510.

Lipoic acid biosynthesis, plants and bacteria, octanoyl-ACP => dihydrolipoyl-E2/H (module M00881, complete in this genome):
(1) Octanoyl-[acp] => [Lipoyl-carrier protein E2]-N6-octanoyl-L-lysine. Octanoyl-[acp] + Lipoyl-carrier protein E2 <=> [Lipoyl-carrier protein E2]-N6-octanoyl-L-lysine + Acyl-carrier protein (R12427, EC 2.3.1.181). Catalysed by lipoyl(octanoyl) transferase: NELON_06355.
(2) [Lipoyl-carrier protein E2]-N6-octanoyl-L-lysine => Enzyme N6-(dihydrolipoyl)lysine. [Lipoyl-carrier protein E2]-N6-octanoyl-L-lysine + [Fe-S] cluster scaffold protein carrying a [4Fe-4S]2+ cluster + 2 S-Adenosyl-L-methionine + 2 Reduced [2Fe-2S] ferredoxin + 8 H+ <=> Enzyme N6-(dihydrolipoyl)lysine + [Fe-S] cluster scaffold protein + 2 Hydrogen sulfide + 4 Fe2+ + 2 L-Methionine + 2 5'-Deoxyadenosine + 2 Oxidized [2Fe-2S] ferredoxin (R12423, EC 2.8.1.8). Catalysed by lipoyl synthase: NELON_06350.
(3) From the substrate of step 1: Octanoyl-[acp] => [Glycine cleavage system H]-N6-octanoyl-L-lysine. Octanoyl-[acp] + Glycine cleavage system H <=> [Glycine cleavage system H]-N6-octanoyl-L-lysine + Acyl-carrier protein (R12428, EC 2.3.1.181). Catalysed by lipoyl(octanoyl) transferase: NELON_06355.
(4) [Glycine cleavage system H]-N6-octanoyl-L-lysine => Dihydrolipoylprotein. [Glycine cleavage system H]-N6-octanoyl-L-lysine + [Fe-S] cluster scaffold protein carrying a [4Fe-4S]2+ cluster + 2 S-Adenosyl-L-methionine + 2 Reduced [2Fe-2S] ferredoxin + 8 H+ <=> Dihydrolipoylprotein + [Fe-S] cluster scaffold protein + 2 Hydrogen sulfide + 4 Fe2+ + 2 L-Methionine + 2 5'-Deoxyadenosine + 2 Oxidized [2Fe-2S] ferredoxin (R12424, EC 2.8.1.8). Catalysed by lipoyl synthase: NELON_06350.

Further reactions:
  Dihydrolipoylprotein <=> Lipoylprotein. Dihydrolipoylprotein + NAD+ <=> Lipoylprotein + NADH + H+ (R03815, EC 1.8.1.4). Catalysed by dihydrolipoyl dehydrogenase: NELON_06435, NELON_03260, NELON_09510.
  2-Oxoglutarate + Thiamin diphosphate => 3-Carboxy-1-hydroxypropyl-ThPP. 2-Oxoglutarate + Thiamin diphosphate <=> 3-Carboxy-1-hydroxypropyl-ThPP + CO2 (R00621, EC 1.2.4.2). Catalysed by 2-oxoglutarate dehydrogenase E1 component: sucA (NELON_09520).
  3-Carboxy-1-hydroxypropyl-ThPP + Enzyme N6-(lipoyl)lysine <=> [Dihydrolipoyllysine-residue succinyltransferase] S-succinyldihydrolipoyllysine + Thiamin diphosphate (R03316, EC 1.2.4.2). Catalysed by 2-oxoglutarate dehydrogenase E1 component: sucA.
  [Dihydrolipoyllysine-residue succinyltransferase] S-glutaryldihydrolipoyllysine => Enzyme N6-(dihydrolipoyl)lysine + Glutaryl-CoA. Glutaryl-CoA + Enzyme N6-(dihydrolipoyl)lysine <=> CoA + [Dihydrolipoyllysine-residue succinyltransferase] S-glutaryldihydrolipoyllysine (R02571, EC 2.3.1.61). Catalysed by 2-oxoglutarate dehydrogenase E2 component (dihydrolipoamide succinyltransferase): NELON_09515.
  [Dihydrolipoyllysine-residue succinyltransferase] S-succinyldihydrolipoyllysine => Succinyl-CoA + Enzyme N6-(dihydrolipoyl)lysine. Succinyl-CoA + Enzyme N6-(dihydrolipoyl)lysine <=> CoA + [Dihydrolipoyllysine-residue succinyltransferase] S-succinyldihydrolipoyllysine (R02570, EC 2.3.1.61). Catalysed by 2-oxoglutarate dehydrogenase E2 component (dihydrolipoamide succinyltransferase): NELON_09515.

Other genes on the map:
  NELON_09960: glycine cleavage system protein H [K02437]

Modules complete in this genome:
  Pyruvate oxidation, pyruvate => acetyl-CoA (M00307)
  Lipoic acid biosynthesis, plants and bacteria, octanoyl-ACP => dihydrolipoyl-E2/H (M00881)
